TRNA-queuosine biosynthesis in Bifidobacterium commune

Class: tRNA modification. Proteins placed by automatic annotation (unreviewed entries).

Member: tRNA-guanosine(34) preQ1 transglycosylase (EC 2.4.2.29). Genes: tgt (GA0061077_1193, A0A1C4H6G3)
  7-aminomethyl-7-carbaguanine + guanosine(34) in tRNA = 7-aminomethyl-7-carbaguanosine(34) in tRNA + guanine [RHEA:24104]
